Pathway: Glycerophospholipid metabolism - Kutzneria albida
KEGG pathway kal00564
Organism: Kutzneria albida (Prokaryotes > Bacteria > Actinomycetota > Kutzneria)
The steps and any description are KEGG's general ones. This genome's genes are matched to them by orthology.
Class: Metabolism > Lipid metabolism

Phosphatidylcholine (PC) biosynthesis, PE => PC (module M00091, complete in this genome)
(1) Phosphatidylethanolamine => Phosphatidyl-N-methylethanolamine. S-Adenosyl-L-methionine + Phosphatidylethanolamine <=> S-Adenosyl-L-homocysteine + Phosphatidyl-N-methylethanolamine (R02056, EC 2.1.1.17). Catalysed by phosphatidylethanolamine/phosphatidyl-N-methylethanolamine N-methyltransferase: KALB_6927, KALB_6933, KALB_181.
(2) Phosphatidyl-N-methylethanolamine => Phosphatidyl-N-dimethylethanolamine. S-Adenosyl-L-methionine + Phosphatidyl-N-methylethanolamine <=> S-Adenosyl-L-homocysteine + Phosphatidyl-N-dimethylethanolamine (R03424, EC 2.1.1.71). Catalysed by phosphatidylethanolamine/phosphatidyl-N-methylethanolamine N-methyltransferase: KALB_6927, KALB_6933, KALB_181.
(3) Phosphatidyl-N-dimethylethanolamine => Phosphatidylcholine. S-Adenosyl-L-methionine + Phosphatidyl-N-dimethylethanolamine <=> S-Adenosyl-L-homocysteine + Phosphatidylcholine (R01320, EC 2.1.1.71). Catalysed by phosphatidylethanolamine/phosphatidyl-N-methylethanolamine N-methyltransferase: KALB_6927, KALB_6933, KALB_181.

Phosphatidylethanolamine (PE) biosynthesis, PA => PS => PE (module M00093, complete in this genome)
(1) Phosphatidate => CDP-diacylglycerol. CTP + Phosphatidate <=> Diphosphate + CDP-diacylglycerol (R01799, EC 2.7.7.41). Catalysed by phosphatidate cytidylyltransferase: KALB_7296.
(2) CDP-diacylglycerol => Phosphatidylserine. CDP-diacylglycerol + L-Serine <=> CMP + Phosphatidylserine (R01800, EC 2.7.8.8). Catalysed by CDP-diacylglycerol---serine O-phosphatidyltransferase: KALB_516.
(3) Phosphatidylserine => Phosphatidylethanolamine. Phosphatidylserine <=> Phosphatidylethanolamine + CO2 (R02055, EC 4.1.1.65). Catalysed by phosphatidylserine decarboxylase: KALB_517.

Further reactions
  1,2-Diacyl-sn-glycerol => Phosphatidate. ATP + 1,2-Diacyl-sn-glycerol <=> ADP + Phosphatidate (R02240, EC 2.7.1.107). Catalysed by diacylglycerol kinase (ATP): KALB_3058.
  Phosphatidylcholine => Choline phosphate + 1,2-Diacyl-sn-glycerol. Phosphatidylcholine + H2O <=> 1,2-Diacyl-sn-glycerol + Choline phosphate (R01312, EC 3.1.4.3). Catalysed by phospholipase C: KALB_3508, KALB_3563, KALB_8327, KALB_2428, KALB_2304.
  Phosphatidylcholine => 1-Acyl-sn-glycero-3-phosphocholine. Phosphatidylcholine + Sterol <=> 1-Acyl-sn-glycero-3-phosphocholine + Steryl ester (R02114, EC 2.3.1.43). Catalysed by lecithin-cholesterol acyltransferase: KALB_6769.
  sn-Glycero-3-phosphocholine => sn-Glycerol 3-phosphate + Choline. sn-Glycero-3-phosphocholine + H2O <=> Choline + sn-Glycerol 3-phosphate (R01030, EC 3.1.4.46). Catalysed by glycerophosphoryl diester phosphodiesterase: KALB_4336, KALB_105, KALB_2570.
  sn-Glycerol 3-phosphate <=> Glycerone phosphate. sn-Glycerol 3-phosphate + NAD+ <=> Glycerone phosphate + NADH + H+ (R00842, EC 1.1.1.94). Catalysed by glycerol-3-phosphate dehydrogenase (NAD(P)+): KALB_7394.
  1-Acyl-sn-glycerol 3-phosphate => Phosphatidate. Phosphatidate + CoA <=> 1-Acyl-sn-glycerol 3-phosphate + Acyl-CoA (R02241, EC 2.3.1.51). Catalysed by 1-acyl-sn-glycerol-3-phosphate acyltransferase: KALB_2873, KALB_7769, KALB_1992.
  sn-Glycerol 3-phosphate <=> Glycerone phosphate. sn-Glycerol 3-phosphate + NADP+ <=> Glycerone phosphate + NADPH + H+ (R00844, EC 1.1.1.94). Catalysed by glycerol-3-phosphate dehydrogenase (NAD(P)+): KALB_7394.
  sn-Glycerol 3-phosphate <=> Glycerone phosphate. sn-Glycerol 3-phosphate + FAD <=> Glycerone phosphate + FADH2 (R00848, EC 1.1.5.3). Catalysed by glycerol-3-phosphate dehydrogenase: KALB_2800, KALB_631, KALB_7978.
  Phosphatidylethanolamine => Ethanolamine phosphate + 1,2-Diacyl-sn-glycerol. Phosphatidylethanolamine + H2O <=> 1,2-Diacyl-sn-glycerol + Ethanolamine phosphate (R02052, EC 3.1.4.3). Catalysed by phospholipase C: KALB_3508, KALB_3563, KALB_8327, KALB_2428, KALB_2304.
  sn-Glycero-3-phosphoethanolamine => Ethanolamine + sn-Glycerol 3-phosphate. sn-Glycero-3-phosphoethanolamine + H2O <=> Ethanolamine + sn-Glycerol 3-phosphate (R01470, EC 3.1.4.46). Catalysed by glycerophosphoryl diester phosphodiesterase: KALB_4336, KALB_105, KALB_2570.
  CDP-diacylglycerol => Phosphatidylglycerophosphate. CDP-diacylglycerol + sn-Glycerol 3-phosphate <=> CMP + Phosphatidylglycerophosphate (R01801, EC 2.7.8.5). Catalysed by CDP-diacylglycerol---glycerol-3-phosphate 3-phosphatidyltransferase: KALB_7156.
  Phosphatidylglycerol => 1,2-Diacyl-sn-glycerol + 1,2-Diacyl-sn-glycerol. Phosphatidylglycerol + H2O <=> 1,2-Diacyl-sn-glycerol + sn-Glycerol 3-phosphate (R02027, EC 3.1.4.3). Catalysed by phospholipase C: KALB_3508, KALB_3563, KALB_8327, KALB_2428, KALB_2304.
  CDP-diacylglycerol + Phosphatidylglycerol => Cardiolipin. Phosphatidylglycerol + CDP-diacylglycerol <=> Cardiolipin + CMP (R02030, EC 2.7.8.41). Catalysed by cardiolipin synthase (CMP-forming): KALB_3554.

Modules complete in this genome
  Phosphatidylcholine (PC) biosynthesis, PE => PC (M00091)
  Phosphatidylethanolamine (PE) biosynthesis, PA => PS => PE (M00093)
